# Folate biosynthesis - Pseudochaenichthys georgianus (South Georgia icefish)
KEGG pathway pgeo00790
Organism: Pseudochaenichthys georgianus (South Georgia icefish) (Eukaryotes > Animals > Fishes > other Teleostei)
Projected from a reference pathway through KEGG orthologs, so not all of it need apply to this organism.
Class: Metabolism > Metabolism of cofactors and vitamins

[Tetrahydrobiopterin biosynthesis, GTP => BH4 (module M00842, complete in this genome)]
1. GTP => Formamidopyrimidine nucleoside triphosphate. GTP + H2O <=> Formamidopyrimidine nucleoside triphosphate (R00428, EC 3.5.4.16). Catalysed by GTP cyclohydrolase IA: 117445577, 117445879, gch1 (117466179).
2. Formamidopyrimidine nucleoside triphosphate => 2,5-Diaminopyrimidine nucleoside triphosphate. Formamidopyrimidine nucleoside triphosphate + H2O <=> 2,5-Diaminopyrimidine nucleoside triphosphate + Formate (R05046, EC 3.5.4.16). Catalysed by GTP cyclohydrolase IA: 117445577, 117445879, gch1.
3. 2,5-Diaminopyrimidine nucleoside triphosphate <=> 2,5-Diamino-6-(5'-triphosphoryl-3',4'-trihydroxy-2'-oxopentyl)-amino-4-oxopyrimidine (R05048, EC 3.5.4.16). Catalysed by GTP cyclohydrolase IA: 117445577, 117445879, gch1.
4. 2,5-Diamino-6-(5'-triphosphoryl-3',4'-trihydroxy-2'-oxopentyl)-amino-4-oxopyrimidine => 7,8-Dihydroneopterin 3'-triphosphate. 7,8-Dihydroneopterin 3'-triphosphate + H2O <=> 2,5-Diamino-6-(5'-triphosphoryl-3',4'-trihydroxy-2'-oxopentyl)-amino-4-oxopyrimidine (R04639, EC 3.5.4.16). Catalysed by GTP cyclohydrolase IA: 117445577, 117445879, gch1.
5. 7,8-Dihydroneopterin 3'-triphosphate => 6-Pyruvoyltetrahydropterin. 7,8-Dihydroneopterin 3'-triphosphate <=> 6-Pyruvoyltetrahydropterin + Triphosphate (R04286, EC 4.2.3.12). Catalysed by 6-pyruvoyltetrahydropterin/6-carboxytetrahydropterin synthase: pts (117464654).
6. 6-Pyruvoyltetrahydropterin => Tetrahydrobiopterin. Tetrahydrobiopterin + 2 NADP+ <=> 6-Pyruvoyltetrahydropterin + 2 NADPH + 2 H+ (R08208, EC 1.1.1.153). Catalysed by sepiapterin reductase: 117443957, sprb (117453122).

[Tetrahydrofolate biosynthesis, GTP => THF (module M00126, partly present)]
1. GTP => Formamidopyrimidine nucleoside triphosphate. Reaction R00428 (117445577, 117445879, gch1), as in step 1 of module M00842.
2. Formamidopyrimidine nucleoside triphosphate => 2,5-Diaminopyrimidine nucleoside triphosphate. Reaction R05046 (117445577, 117445879, gch1), as in step 2 of module M00842.
3. 2,5-Diaminopyrimidine nucleoside triphosphate => 2,5-Diamino-6-(5'-triphosphoryl-3',4'-trihydroxy-2'-oxopentyl)-amino-4-oxopyrimidine. Reaction R05048 (117445577, 117445879, gch1), as in step 3 of module M00842.
4. 2,5-Diamino-6-(5'-triphosphoryl-3',4'-trihydroxy-2'-oxopentyl)-amino-4-oxopyrimidine => 7,8-Dihydroneopterin 3'-triphosphate. Reaction R04639 (117445577, 117445879, gch1), as in step 4 of module M00842.
5. 7,8-Dihydroneopterin 3'-triphosphate => Dihydroneopterin phosphate. Reaction R04638. No gene is listed for this step.
6. Dihydroneopterin phosphate => 7,8-Dihydroneopterin. Reaction R04621. No gene is listed for this step.
  Alternative to steps 5-6: 7,8-Dihydroneopterin 3'-triphosphate => 7,8-Dihydroneopterin. 7,8-Dihydroneopterin 3'-triphosphate + 3 H2O <=> 7,8-Dihydroneopterin + 3 Orthophosphate (R04620, EC 3.1.3.1). Catalysed by alkaline phosphatase: 117445694, alpi.1 (117445706), alpl (117446914).
7. 7,8-Dihydroneopterin => 6-(Hydroxymethyl)-7,8-dihydropterin. Reaction R03504. No gene is listed for this step.
8. 6-(Hydroxymethyl)-7,8-dihydropterin => 6-Hydroxymethyl-7,8-dihydropterin diphosphate. Reaction R03503. No gene is listed for this step.
9. From the product of step 7: 6-(Hydroxymethyl)-7,8-dihydropterin => Dihydropteroate. Reaction R03066. No gene is listed for this step.
10. From the product of step 8: 6-Hydroxymethyl-7,8-dihydropterin diphosphate => Dihydropteroate. Reaction R03067. No gene is listed for this step.
11. Dihydropteroate => Dihydrofolate. Reaction R02237. No gene is listed for this step.
12. Dihydrofolate <=> Tetrahydrofolate. Tetrahydrofolate + NAD+ <=> Dihydrofolate + NADH + H+ (R00936, EC 1.5.1.3). Catalysed by dihydrofolate reductase: dhfr (117452701). Alternatively: Tetrahydrofolate + NADP+ <=> Dihydrofolate + NADPH + H+ (R00939, EC 1.5.1.3). Catalysed by dihydrofolate reductase: dhfr.

[Molybdenum cofactor biosynthesis, GTP => molybdenum cofactor (module M00880, partly present)]
1. GTP => (8S)-3',8-Cyclo-7,8-dihydroguanosine 5'-triphosphate. GTP + S-Adenosyl-L-methionine + Reduced acceptor <=> (8S)-3',8-Cyclo-7,8-dihydroguanosine 5'-triphosphate + 5'-Deoxyadenosine + L-Methionine + Acceptor (R09394, EC 4.1.99.22). Catalysed by GTP 3',8-cyclase / cyclic pyranopterin monophosphate synthase: mocs1 (117467565).
2. (8S)-3',8-Cyclo-7,8-dihydroguanosine 5'-triphosphate => Precursor Z. (8S)-3',8-Cyclo-7,8-dihydroguanosine 5'-triphosphate + H2O <=> Precursor Z + Diphosphate (R11372, EC 4.6.1.17). Catalysed by GTP 3',8-cyclase / cyclic pyranopterin monophosphate synthase: mocs1.
3. Precursor Z => Molybdopterin. Reaction R09395. No gene is listed for this step.
4. Molybdopterin => Adenylated molybdopterin. ATP + Molybdopterin <=> Diphosphate + Adenylated molybdopterin (R09726, EC 2.7.7.75). Catalysed by gephyrin: gphnb (117440089), gphna (117467904).
5. Adenylated molybdopterin => Molybdoenzyme molybdenum cofactor. Adenylated molybdopterin + Molybdate <=> Molybdoenzyme molybdenum cofactor + AMP + H2O (R09735, EC 2.10.1.1). Catalysed by gephyrin: gphnb, gphna.

[Further reactions]
  7,8-Dihydroneopterin 3'-triphosphate => 6-Carboxy-5,6,7,8-tetrahydropterin. 7,8-Dihydroneopterin 3'-triphosphate + H2O <=> 6-Carboxy-5,6,7,8-tetrahydropterin + Acetaldehyde + Triphosphate (R09959, EC 4.1.2.50). Catalysed by 6-pyruvoyltetrahydropterin/6-carboxytetrahydropterin synthase: pts.
  Dihydrofolate <=> Folate. Dihydrofolate + NAD+ <=> Folate + NADH + H+ (R02235, EC 1.5.1.3). Catalysed by dihydrofolate reductase: dhfr.
  Folate => Tetrahydrofolate. Tetrahydrofolate + 2 NAD+ <=> Folate + 2 NADH + 2 H+ (R00937, EC 1.5.1.3). Catalysed by dihydrofolate reductase: dhfr.
  Folate => Tetrahydrofolate. Tetrahydrofolate + 2 NADP+ <=> Folate + 2 NADPH + 2 H+ (R00940, EC 1.5.1.3). Catalysed by dihydrofolate reductase: dhfr.
  Dihydrofolate <=> Folate. Dihydrofolate + NADP+ <=> Folate + NADPH + H+ (R02236, EC 1.5.1.3). Catalysed by dihydrofolate reductase: dhfr.
  6-Pyruvoyltetrahydropterin => 6-Lactoyl-5,6,7,8-tetrahydropterin. 6-Lactoyl-5,6,7,8-tetrahydropterin + NADP+ <=> 6-Pyruvoyltetrahydropterin + NADPH + H+ (R04285, EC 1.1.1.184, 1.1.1.21). Catalysed by aldehyde reductase: 117444746, 117463637; carbonyl reductase 1: cbr1 (117443309).
  6-Lactoyl-5,6,7,8-tetrahydropterin => Tetrahydrobiopterin. Tetrahydrobiopterin + NADP+ <=> 6-Lactoyl-5,6,7,8-tetrahydropterin + NADPH + H+ (R01813, EC 1.1.1.153). Catalysed by sepiapterin reductase: 117443957, sprb.
  Tetrahydrobiopterin => 4a-Hydroxytetrahydrobiopterin. L-Phenylalanine + Tetrahydrobiopterin + Oxygen <=> L-Tyrosine + 4a-Hydroxytetrahydrobiopterin (R07211, EC 1.14.16.1). Catalysed by phenylalanine-4-hydroxylase: pah (117439161).
  4a-Hydroxytetrahydrobiopterin => Dihydrobiopterin. 4a-Hydroxytetrahydrobiopterin <=> Dihydrobiopterin + H2O (R04734, EC 4.2.1.96). Catalysed by 4a-hydroxytetrahydrobiopterin dehydratase: 117458801, pcbd1 (117459920).
  Dihydrobiopterin <=> Tetrahydrobiopterin. Dihydrobiopterin + NADH + H+ <=> Tetrahydrobiopterin + NAD+ (R01793, EC 1.5.1.34). Catalysed by dihydropteridine reductase: qdpra (117454227).
  Tetrahydrobiopterin => 4a-Hydroxytetrahydrobiopterin. L-Tyrosine + Tetrahydrobiopterin + Oxygen <=> 3,4-Dihydroxy-L-phenylalanine + 4a-Hydroxytetrahydrobiopterin (R07212, EC 1.14.16.2). Catalysed by tyrosine 3-monooxygenase: th2 (117439143), th (117447500).
  Dihydrobiopterin <=> Tetrahydrobiopterin. Dihydrobiopterin + NADPH + H+ <=> Tetrahydrobiopterin + NADP+ (R01794, EC 1.5.1.34). Catalysed by dihydropteridine reductase: qdpra.
  7,8-Dihydrobiopterin => Tetrahydrobiopterin. Tetrahydrobiopterin + NADP+ <=> 7,8-Dihydrobiopterin + NADPH + H+ (R11765, EC 1.5.1.3). Catalysed by dihydrofolate reductase: dhfr.
  Sepiapterin => 7,8-Dihydrobiopterin. 7,8-Dihydrobiopterin + NADP+ <=> Sepiapterin + NADPH + H+ (R02975, EC 1.1.1.153, 1.1.1.184). Catalysed by sepiapterin reductase: 117443957, sprb; carbonyl reductase 1: cbr1.
  6-Pyruvoyltetrahydropterin => 6-(1'-Hydroxy-2'-oxopropyl)-tetrahydropterin. 6-(1'-Hydroxy-2'-oxopropyl)-tetrahydropterin + NADP+ <=> 6-Pyruvoyltetrahydropterin + NADPH + H+ (R11763, EC 1.1.1.153). Catalysed by sepiapterin reductase: 117443957, sprb.
  6-(1'-Hydroxy-2'-oxopropyl)-tetrahydropterin => Tetrahydrobiopterin. Tetrahydrobiopterin + NADP+ <=> 6-(1'-Hydroxy-2'-oxopropyl)-tetrahydropterin + NADPH + H+ (R11764, EC 1.1.1.21). Catalysed by aldehyde reductase: 117444746, 117463637.
  Molybdoenzyme molybdenum cofactor => Thio-molybdenum cofactor. Molybdoenzyme molybdenum cofactor + L-Cysteine + Reduced acceptor + H+ <=> Thio-molybdenum cofactor + L-Alanine + H2O + Acceptor (R11583, EC 2.8.1.9). Catalysed by molybdenum cofactor sulfurtransferase: mocos (117459810).
  THF-polyglutamate => Tetrahydrofolate. THF-polyglutamate + (n-1) H2O <=> Tetrahydrofolate + (n-1) L-Glutamate (R04242, EC 3.4.19.9). Catalysed by gamma-glutamyl hydrolase: 117446089.

[Modules complete in this genome]
  Tetrahydrobiopterin biosynthesis, GTP => BH4 (M00842)
